RNA degradation - Kroppenstedtia eburnea
KEGG pathway keb03018
Organism: Kroppenstedtia eburnea (Prokaryotes > Bacteria > Bacilli > Kroppenstedtia)
Genes are placed on KEGG's reference pathway by orthology. The organism may not use every step.
Class: Genetic Information Processing > Folding, sorting and degradation

The correct processing, quality control and turnover of cellular RNA molecules are critical to many aspects in the expression of genetic information. In eukaryotes, two major pathways of mRNA decay exist and both pathways are initiated by poly(A) shortening of the mRNA. In the 5' to 3' pathway, this is followed by decapping which then permits the 5' to 3' exonucleolytic degradation of transcripts. In the 3' to 5' pathway, the exosome, a large multisubunit complex, plays a key role. The exosome exists in archaeal cells, too. In bacteria, endoribonuclease E, a key enzyme involved in RNA decay and processing, organizes a protein complex called degradosome. RNase E or R interacts with the phosphate-dependent exoribonuclease polynucleotide phosphorylase, DEAD-box helicases, and additional factors in the RNA-degrading complex.

Genes:
  eno (GXN75_16160): phosphopyruvate hydratase [K01689; EC 4.2.1.11]
  pnp (GXN75_09585): polyribonucleotide nucleotidyltransferase [K00962; EC 2.7.7.8]
  rnr (GXN75_16140): ribonuclease R [K12573; EC 3.1.13.1]
  GXN75_09435: DEAD/DEAH box helicase [K05592; EC 5.6.2.7]
  recQ (GXN75_04675): DNA helicase RecQ [K03654; EC 5.6.2.4]
  GXN75_16975: transcription termination factor Rho [K03628]
  rny (GXN75_09395): ribonuclease Y [K18682; EC 3.1.-.-]
  GXN75_09530: ribonuclease J [K12574; EC 3.1.-.-]
  pfkA (GXN75_06260): 6-phosphofructokinase [K00850; EC 2.7.1.11]
  dnaK (GXN75_12485): molecular chaperone DnaK [K04043]
  groL (GXN75_02155): chaperonin GroEL [K04077; EC 5.6.1.7]
  hfq (GXN75_09300): RNA chaperone Hfq [K03666]
  hfq (GXN75_13025): RNA chaperone Hfq [K03666]
